spermine and spermidine degradation III

Organism: Spirodela polyrhiza
Source: SpirodelaCyc enzyme list, placed on PMN pathways by enzyme name (computationally predicted pathway/genome database)

Identifier: PWY-6441
Synonyms: polyamine degradation III
Pathway class: Spermine and Spermidine Degradation
Evidence in the reference record: computational

Summary (from the reference record of this pathway):
General Background Polyamines are widespread in both prokaryotes and eukaryotes, with spermine, spermidine, and putrescine being the most abundant ones. Polyamines play important roles in cell growth and differentiation, in responses to abiotic stress such as potassium deficiency, osmotic shock, drought and salt stress, and in plant-pathogen interactions. In plants, polyamines can be degraded via two routes, the so-called terminal catabolic pathway and the back-conversion pathway. In both cases, H2O2 was produced as a by-product. In the terminal catabolic pathway, plant apoplastic polyamine oxidases (PAOs) oxidize spermine and spermidine to 1,3-diaminopropane, H2O2 and the corresponding aminoaldehydes. These compounds cannot be converted directly to other polyamines. Therefore, this route is referred to as the terminal catabolic pathway [PMID 16406305]. In the back-conversion pathway, polyamines are interconverted. The peroxisome-localized PAOs oxidize spermine to spermidine, and consequently oxidize spermidine to putrescine [PMID 18583528]. Putrescine can be further degraded by putrescine oxidase (see putrescine degradation IV). About This Pathway In the back-conversion pathway, unlike in mammals where acetyl-derivatives of spermine and spemidine are the best substrates of PAOs, the plant PAOs characterized so far act much better on spermine and/or spermidine than their acetyl-derivatives [PMID 18583528, 18703589, 16778015].

Steps:
1. spermine + dioxygen + H2O => spermidine + 3-aminopropanal + hydrogen peroxide (EC 1.5.3.17, 1.5.3.16; RXN-9015)
   enzyme: spermine oxidase, encoded by SPIPO0G0154700, SPIPO2G0090100, SPIPO2G0090300, SPIPO2G0090400, SPIPO2G0043600, SPIPO2G0074900, SPIPO2G0075000, SPIPO8G0028100, SPIPO1G0059800, SPIPO1G0027600, SPIPO1G0050300, SPIPO7G0001000
2. spermidine + dioxygen + H2O => putrescine + 3-aminopropanal + hydrogen peroxide (EC 1.5.3.17; RXN-12089)
   enzyme: spermidine oxidase, encoded by SPIPO0G0154700, SPIPO2G0090100, SPIPO2G0090300, SPIPO2G0090400, SPIPO2G0043600, SPIPO2G0074900, SPIPO2G0075000, SPIPO8G0028100, SPIPO1G0059800, SPIPO1G0027600, SPIPO1G0050300, SPIPO7G0001000

Genes (12): SPIPO0G0154700, SPIPO2G0090100, SPIPO2G0090300, SPIPO2G0090400, SPIPO2G0043600, SPIPO2G0074900, SPIPO2G0075000, SPIPO8G0028100, SPIPO1G0059800, SPIPO1G0027600, SPIPO1G0050300, SPIPO7G0001000
